Organism: Arthrobacter cheniae. Proteins placed by automatic annotation (unreviewed entries).

Sub-pathway: (S)-tetrahydrodipicolinate from L-aspartate
Step 1 of 4: aspartate kinase (EC 2.7.2.4). Genes: D6T63_08435 (A0A3A5M5X6)
  L-aspartate + ATP = 4-phospho-L-aspartate + ADP [RHEA:23776]
Step 3 of 4: 4-hydroxy-tetrahydrodipicolinate synthase (EC 4.3.3.7). Genes: dapA (D6T63_05965, A0A3A5MEN8)
  L-aspartate 4-semialdehyde + pyruvate = (2S,4S)-4-hydroxy-2,3,4,5-tetrahydrodipicolinate + H2O + H(+) [RHEA:34171]
Step 4 of 4: 4-hydroxy-tetrahydrodipicolinate reductase (EC 1.17.1.8). Genes: dapB (D6T63_05980, A0A3A5M8S1)
  (S)-2,3,4,5-tetrahydrodipicolinate + NAD(+) + H2O = (2S,4S)-4-hydroxy-2,3,4,5-tetrahydrodipicolinate + NADH + H(+) [RHEA:35323]
  (S)-2,3,4,5-tetrahydrodipicolinate + NADP(+) + H2O = (2S,4S)-4-hydroxy-2,3,4,5-tetrahydrodipicolinate + NADPH + H(+) [RHEA:35331]

Sub-pathway: LL-2,6-diaminopimelate from (S)-tetrahydrodipicolinate (succinylase route)
Step 1 of 3: 2,3,4,5-tetrahydropyridine-2,6-dicarboxylate N-succinyltransferase (EC 2.3.1.117). Genes: dapD (D6T63_12620, A0A3A5M9B2)
  (S)-2,3,4,5-tetrahydrodipicolinate + succinyl-CoA + H2O = (S)-2-succinylamino-6-oxoheptanedioate + CoA [RHEA:17325]

Sub-pathway: DL-2,6-diaminopimelate from LL-2,6-diaminopimelate
Step 1 of 1: diaminopimelate epimerase (EC 5.1.1.7). Genes: dapF (D6T63_05905, A0A3A5M2S1)
  (2S,6S)-2,6-diaminopimelate = meso-2,6-diaminopimelate [RHEA:15393]

Sub-pathway: L-lysine from DL-2,6-diaminopimelate
Step 1 of 1: diaminopimelate decarboxylase (EC 4.1.1.20). Genes: lysA (D6T63_05350, A0A3A5M6L4)
  meso-2,6-diaminopimelate + H(+) = L-lysine + CO2 [RHEA:15101]

Pathway: L-lysine biosynthesis via DAP pathway (amino-acid biosynthesis) in Arthrobacter cheniae.
